A KEGG organism pathway
Organism: Planococcus donghaensis (Prokaryotes > Bacteria > Bacilli > Planococcus)
The steps and any description are KEGG's general ones. This genome's genes are matched to them by orthology.

[Genes]
- BCM40_07845: AMP-dependent synthetase [K01897; EC 6.2.1.3]
- BCM40_09720: long-chain fatty acid--CoA ligase [K01897; EC 6.2.1.3]
- BCM40_11150: long-chain fatty acid--CoA ligase [K01897; EC 6.2.1.3]
- BCM40_09920: NADP-dependent isocitrate dehydrogenase [K00031; EC 1.1.1.42]
- BCM40_06070: hydroxymethylglutaryl-CoA lyase [K01640; EC 4.1.3.4]
- BCM40_02490: catalase HPII [K03781; EC 1.11.1.6]
- BCM40_14385: catalase [K03781; EC 1.11.1.6]
- BCM40_08955: superoxide dismutase [K04564; EC 1.15.1.1]

This pathway is Peroxisome - Planococcus donghaensis.
KEGG pathway pdg04146
Class: Cellular Processes > Transport and catabolism
